# Predicted complex AHR-DNAJA1-DNAJA2-PLD2 and others
Organism: Homo sapiens
Complex Portal accession: CPX-17891

Components:
PLD2 (Phospholipase D2, UniProt O14939)
DNAJA2 (DnaJ homolog subfamily A member 2, UniProt O60884)
DNAJA1 (DnaJ homolog subfamily A member 1, UniProt P31689)
AHR (Aryl hydrocarbon receptor, UniProt P35869)
RADX (RPA-related protein RADX, UniProt Q6NSI4)
TANGO6 (Transport and Golgi organization protein 6 homolog, UniProt Q9C0B7)
SQOR (Sulfide:quinone oxidoreductase, mitochondrial, UniProt Q9Y6N5)

hu.MAP: huMAP3_01335.1
Evidence: machine learning method evidence used in automatic assertion (ECO:0008004)